L-methionine biosynthesis via salvage pathway in Vibrio mimicus

Class: Amino-acid biosynthesis. Proteins placed by automatic annotation (unreviewed entries).

Sub-pathway: S-methyl-5-thio-alpha-D-ribose 1-phosphate from S-methyl-5'-thioadenosine (hydrolase route)
Step 1 of 2: adenosylhomocysteine nucleosidase (EC 3.2.2.9); methylthioadenosine nucleosidase (EC 3.2.2.16). Genes: mtnN (AL544_010915, A0A2J9UYF9)
  S-methyl-5'-thioadenosine + H2O = 5-(methylsulfanyl)-D-ribose + adenine [RHEA:13617]
  5'-deoxyadenosine + H2O = 5-deoxy-D-ribose + adenine [RHEA:29859]
  S-adenosyl-L-homocysteine + H2O = S-(5-deoxy-D-ribos-5-yl)-L-homocysteine + adenine [RHEA:17805]
